Organism: Mesobacillus persicus. Proteins placed by automatic annotation (unreviewed entries).

Sub-pathway: CDP-diacylglycerol from sn-glycerol 3-phosphate
Step 3 of 3: phosphatidate cytidylyltransferase (EC 2.7.7.41). Genes: SAMN05192533_10382 (A0A1H7YQ57)
  a 1,2-diacyl-sn-glycero-3-phosphate + CTP + H(+) = a CDP-1,2-diacyl-sn-glycerol + diphosphate [RHEA:16229]

Pathway: CDP-diacylglycerol biosynthesis (phospholipid metabolism) in Mesobacillus persicus.
